AMP biosynthesis via salvage pathway in Kribbella kalugense

Class: Purine metabolism. Proteins placed by automatic annotation (unreviewed entries).

Sub-pathway: AMP from ADP
Step 1 of 1: adenylate kinase (EC 2.7.4.3). Genes: adk (EV650_7297, A0A4R7ZDX3), adk (EV650_3653, A0A4R7ZI77)
  AMP + ATP = 2 ADP [RHEA:12973]

Sub-pathway: AMP from adenine
Step 1 of 1: adenine phosphoribosyltransferase (EC 2.4.2.7). Genes: apt (EV650_0346, A0A4R8A0F1)
  AMP + diphosphate = 5-phospho-alpha-D-ribose 1-diphosphate + adenine [RHEA:16609]
